Coenzyme A biosynthesis in Paludibaculum fermentans

Class: Cofactor biosynthesis. Proteins placed by automatic annotation (unreviewed entries).

Sub-pathway: CoA from (R)-pantothenate
Step 1 of 5: pantothenate kinase (EC 2.7.1.33). Genes: coaX (IRI77_30620, A0A7S7NNW4), coaX (IRI77_03955, A0A7S7SLR7)
  (R)-pantothenate + ATP = (R)-4'-phosphopantothenate + ADP + H(+) [RHEA:16373]
Step 3 of 5: phosphopantothenoylcysteine decarboxylase (EC 4.1.1.36); phosphopantothenate--cysteine ligase (CTP) (EC 6.3.2.5). Genes: coaBC (IRI77_07050, A0A7S7NU11)
  N-[(R)-4-phosphopantothenoyl]-L-cysteine + H(+) = (R)-4'-phosphopantetheine + CO2 [RHEA:16793]
  (R)-4'-phosphopantothenate + L-cysteine + CTP = N-[(R)-4-phosphopantothenoyl]-L-cysteine + CMP + diphosphate + H(+) [RHEA:19397]
Step 4 of 5: pantetheine-phosphate adenylyltransferase (EC 2.7.7.3). Genes: coaD (IRI77_13200, A0A7S7NW12)
  (R)-4'-phosphopantetheine + ATP + H(+) = 3'-dephospho-CoA + diphosphate [RHEA:19801]
Step 5 of 5: dephospho-CoA kinase (EC 2.7.1.24). Genes: coaE (IRI77_11345, A0A7S7NVD5)
  3'-dephospho-CoA + ATP = ADP + CoA + H(+) [RHEA:18245]
